Pathway: Toll and Imd signaling pathway - Poecilia formosa (Amazon molly)
KEGG pathway pfor04624
Organism: Poecilia formosa (Amazon molly) (Eukaryotes > Animals > Fishes > other Teleostei)
The steps and any description are KEGG's general ones. This genome's genes are matched to them by orthology.
Class: Organismal Systems > Immune system

[Interactions and regulation (reference wiring, genes placed by orthology)]
* Key: -> activation, -| inhibition, => induced expression, =| repressed expression, --- binding, -+- dissociation, ..> indirect effect, -/- lost interaction, ... state change.
* irak4/103134441 [IRAK4] --- myd88; irak1
* irak1 -> nfkbiab/103149669 [NFKBIA] (phosphorylation)
* nfkbiab/103149669 [NFKBIA] --- rel
* fbxw11 -> nfkbiab/103149669 [NFKBIA] (ubiquitination)
* duox -> Hydrogen peroxide
* mapk14a group (mapk14a, mapk14b, mapk12a, mapk13, mapk11, 103151778 [P38], 103152576 [P38], 103152584 [P38], 103152767 [P38]) -> atf2 (phosphorylation)
* ube2d2l group (ube2d2l, ube2d4, ube2d2, 103133599 [UBE2D], 103150060 [UBE2D]) --- birc2
* birc2 --- ube2nb/ube2na
* birc2 --- casp10/casp8/103151574 [CASP8] (ubiquitination)
* casp10/casp8/103151574 [CASP8] --- fadd
* map3k7/103138778 [MAP3K7] -> map2k7 (phosphorylation)
* map3k7/103138778 [MAP3K7] --- tab2
* map2k7 -> mapk8a group (mapk8a, mapk9, mapk10, mapk8b) (phosphorylation)
* ikbkb -> nfkb1 (phosphorylation)
* faf1 -| nfkb1

[Genes]
* fadd (103150957): FAS-associated death domain protein isoform X2 [K02373]
* nfkb1 (103131209): LOW QUALITY PROTEIN: nuclear factor NF-kappa-B p105 subunit [K02580]
* fbxw11 (103129921): F-box\/WD repeat-containing protein 11 isoform X2 [K03362]
* casp10 (103134398): caspase-8-like [K04398; EC 3.4.22.61]
* casp8 (103151557): caspase-8-like [K04398; EC 3.4.22.61]
* 103151574: caspase-8-like [K04398; EC 3.4.22.61]
* tab2 (103140747): TGF-beta-activated kinase 1 and MAP3K7-binding protein 2 isoform X1 [K04404]
* 103138778: mitogen-activated protein kinase kinase kinase 7-like isoform X1 [K04427; EC 2.7.11.25]
* map3k7 (103150840): mitogen-activated protein kinase kinase kinase 7 isoform X1 [K04427; EC 2.7.11.25]
* map3k4 (103134094): mitogen-activated protein kinase kinase kinase 4 isoform X1 [K04428; EC 2.7.11.25]
* map2k7 (103153184): dual specificity mitogen-activated protein kinase kinase 7 isoform X1 [K04431; EC 2.7.12.2]
* mapk8a (103134016): mitogen-activated protein kinase 8-like isoform X1 [K04440; EC 2.7.11.24]
* mapk9 (103135541): mitogen-activated protein kinase 9 isoform X2 [K04440; EC 2.7.11.24]
* mapk10 (103142718): mitogen-activated protein kinase 10 isoform X1 [K04440; EC 2.7.11.24]
* mapk8b (103143577): mitogen-activated protein kinase 8 isoform X2 [K04440; EC 2.7.11.24]
* mapk14a (103141200): mitogen-activated protein kinase 14A-like [K04441; EC 2.7.11.24]
* mapk14b (103144355): mitogen-activated protein kinase 14A isoform X1 [K04441; EC 2.7.11.24]
* mapk12a (103144386): mitogen-activated protein kinase 12 [K04441; EC 2.7.11.24]
* mapk13 (103150485): mitogen-activated protein kinase 13 [K04441; EC 2.7.11.24]
* 103151778: mitogen-activated protein kinase 12-like isoform X1 [K04441; EC 2.7.11.24]
* mapk11 (103151779): mitogen-activated protein kinase 11 [K04441; EC 2.7.11.24]
* 103152576: mitogen-activated protein kinase 12-like isoform X1 [K04441; EC 2.7.11.24]
* 103152584: mitogen-activated protein kinase 11-like [K04441; EC 2.7.11.24]
* 103152767: mitogen-activated protein kinase 14A-like [K04441; EC 2.7.11.24]
* jun (103137045): transcription factor AP-1-like [K04448]
* jun (103140033): transcription factor AP-1 [K04448]
* june (103153938): transcription factor jun-D-like [K04448]
* atf2 (103134309): cyclic AMP-dependent transcription factor ATF-2 [K04450]
* myd88 (103140404): myeloid differentiation primary response protein MyD88 [K04729]
* irak1 (103131931): interleukin-1 receptor-associated kinase 1 isoform X1 [K04730; EC 2.7.11.1]
* 103134441: interleukin-1 receptor-associated kinase 4-like [K04733; EC 2.7.11.1]
* irak4 (103134442): interleukin-1 receptor-associated kinase 4-like [K04733; EC 2.7.11.1]
* 103149669: NF-kappa-B inhibitor alpha-like [K04734]
* nfkbiab (103154601): NF-kappa-B inhibitor alpha [K04734]
* ube2d2l (103131211): ubiquitin-conjugating enzyme E2 D3 [K06689; EC 2.3.2.23]
* 103133599: ubiquitin-conjugating enzyme E2 D2 [K06689; EC 2.3.2.23]
* ube2d4 (103146202): ubiquitin-conjugating enzyme E2 D4 isoform X2 [K06689; EC 2.3.2.23]
* ube2d2 (103149268): ubiquitin-conjugating enzyme E2 D2 [K06689; EC 2.3.2.23]
* 103150060: ubiquitin-conjugating enzyme E2 D2-like isoform X2 [K06689; EC 2.3.2.23]
* ikbkb (103145827): inhibitor of nuclear factor kappa-B kinase subunit beta [K07209; EC 2.7.11.10]
* rel (103154924): proto-oncogene c-Rel [K09254]
* ube2nb (103129309): ubiquitin-conjugating enzyme E2 N-like [K10580; EC 2.3.2.23]
* ube2na (103133684): ubiquitin-conjugating enzyme E2 N [K10580; EC 2.3.2.23]
* duox (103155698): dual oxidase 1-like [K13411; EC 1.6.3.1, 1.11.1.-]
* birc2 (103140982): baculoviral IAP repeat-containing protein 2 isoform X2 [K16060]
* faf1 (103138466): FAS-associated factor 1 [K20703]
